# Rsa1.0_00104.1_g00053.1 targets

Organism: Raphanus sativus
Source: PlantRegMap
Method: promoter motif matches that lie in conserved elements or pass the FunTFBS conservation filter

Targets with a functional binding site (FunTFBS) (40):
Rsa1.0_00231.1_g00015.1, Rsa1.0_01063.1_g00006.1, Rsa1.0_00083.1_g00028.1, Rsa1.0_03711.1_g00001.1, Rsa1.0_06447.1_g00004.1, Rsa1.0_00121.1_g00016.1, Rsa1.0_00552.1_g00020.1, Rsa1.0_00224.1_g00006.1, Rsa1.0_00325.1_g00009.1, Rsa1.0_06225.1_g00002.1, Rsa1.0_00548.1_g00008.1, Rsa1.0_00685.1_g00004.1, Rsa1.0_00243.1_g00003.1, Rsa1.0_02306.1_g00001.1, Rsa1.0_01059.1_g00007.1, Rsa1.0_04703.1_g00002.1, Rsa1.0_00289.1_g00003.1, Rsa1.0_06115.1_g00002.1, Rsa1.0_00177.1_g00007.1, Rsa1.0_00015.1_g00004.1, Rsa1.0_00083.1_g00027.1, Rsa1.0_04040.1_g00005.1, Rsa1.0_02577.1_g00001.1, Rsa1.0_00703.1_g00006.1, Rsa1.0_04360.1_g00003.1,
Rsa1.0_00087.1_g00042.1, Rsa1.0_02005.1_g00003.1, Rsa1.0_06807.1_g00003.1, Rsa1.0_00203.1_g00022.1, Rsa1.0_02682.1_g00005.1, Rsa1.0_05674.1_g00002.1, Rsa1.0_00289.1_g00002.1, Rsa1.0_05823.1_g00004.1, Rsa1.0_01731.1_g00007.1, Rsa1.0_00119.1_g00034.1, Rsa1.0_03664.1_g00007.1, Rsa1.0_02300.1_g00005.1, Rsa1.0_00168.1_g00025.1, Rsa1.0_00121.1_g00017.1, Rsa1.0_00907.1_g00007.1

Targets with a motif in a conserved element (414):
Rsa1.0_00001.1_g00027.1, Rsa1.0_00001.1_g00029.1, Rsa1.0_00001.1_g00084.1, Rsa1.0_00002.1_g00082.1, Rsa1.0_00004.1_g00006.1, Rsa1.0_00005.1_g00024.1, Rsa1.0_00006.1_g00066.1, Rsa1.0_00012.1_g00007.1, Rsa1.0_00013.1_g00005.1, Rsa1.0_00015.1_g00077.1, Rsa1.0_00015.1_g00078.1, Rsa1.0_00017.1_g00008.1, Rsa1.0_00017.1_g00009.1, Rsa1.0_00017.1_g00086.1, Rsa1.0_00017.1_g00112.1, Rsa1.0_00018.1_g00059.1, Rsa1.0_00020.1_g00048.1, Rsa1.0_00030.1_g00038.1, Rsa1.0_00031.1_g00023.1, Rsa1.0_00032.1_g00033.1, Rsa1.0_00033.1_g00031.1, Rsa1.0_00033.1_g00057.1, Rsa1.0_00034.1_g00006.1, Rsa1.0_00034.1_g00027.1, Rsa1.0_00034.1_g00029.1,
Rsa1.0_00040.1_g00022.1, Rsa1.0_00043.1_g00023.1, Rsa1.0_00043.1_g00033.1, Rsa1.0_00043.1_g00034.1, Rsa1.0_00047.1_g00023.1, Rsa1.0_00047.1_g00024.1, Rsa1.0_00049.1_g00012.1, Rsa1.0_00054.1_g00022.1, Rsa1.0_00055.1_g00003.1, Rsa1.0_00055.1_g00071.1, Rsa1.0_00056.1_g00019.1, Rsa1.0_00056.1_g00071.1, Rsa1.0_00058.1_g00019.1, Rsa1.0_00059.1_g00030.1, Rsa1.0_00062.1_g00036.1, Rsa1.0_00064.1_g00001.1, Rsa1.0_00065.1_g00059.1, Rsa1.0_00065.1_g00067.1, Rsa1.0_00069.1_g00035.1, Rsa1.0_00082.1_g00024.1, Rsa1.0_00085.1_g00004.1, Rsa1.0_00086.1_g00002.1, Rsa1.0_00087.1_g00044.1, Rsa1.0_00087.1_g00115.1, Rsa1.0_00089.1_g00033.1,
Rsa1.0_00089.1_g00049.1, Rsa1.0_00094.1_g00033.1, Rsa1.0_00096.1_g00012.1, Rsa1.0_00096.1_g00025.1, Rsa1.0_00096.1_g00031.1, Rsa1.0_00106.1_g00013.1, Rsa1.0_00107.1_g00018.1, Rsa1.0_00107.1_g00019.1, Rsa1.0_00107.1_g00031.1, Rsa1.0_00107.1_g00032.1, Rsa1.0_00107.1_g00054.1, Rsa1.0_00111.1_g00001.1, Rsa1.0_00111.1_g00002.1, Rsa1.0_00115.1_g00010.1, Rsa1.0_00119.1_g00009.1, Rsa1.0_00119.1_g00011.1, Rsa1.0_00123.1_g00004.1, Rsa1.0_00123.1_g00042.1, Rsa1.0_00125.1_g00028.1, Rsa1.0_00126.1_g00016.1, Rsa1.0_00127.1_g00033.1, Rsa1.0_00129.1_g00008.1, Rsa1.0_00129.1_g00009.1, Rsa1.0_00141.1_g00021.1, Rsa1.0_00147.1_g00002.1,
Rsa1.0_00151.1_g00003.1, Rsa1.0_00151.1_g00005.1, Rsa1.0_00153.1_g00028.1, Rsa1.0_00153.1_g00041.1, Rsa1.0_00157.1_g00010.1, Rsa1.0_00161.1_g00031.1, Rsa1.0_00175.1_g00015.1, Rsa1.0_00176.1_g00006.1, Rsa1.0_00182.1_g00018.1, Rsa1.0_00182.1_g00027.1, Rsa1.0_00192.1_g00037.1, Rsa1.0_00194.1_g00002.1, Rsa1.0_00194.1_g00003.1, Rsa1.0_00196.1_g00017.1, Rsa1.0_00211.1_g00003.1, Rsa1.0_00212.1_g00019.1, Rsa1.0_00213.1_g00015.1, Rsa1.0_00218.1_g00026.1, Rsa1.0_00224.1_g00035.1, Rsa1.0_00224.1_g00036.1, Rsa1.0_00224.1_g00042.1, Rsa1.0_00233.1_g00002.1, Rsa1.0_00233.1_g00015.1, Rsa1.0_00243.1_g00017.1, Rsa1.0_00247.1_g00017.1,
Rsa1.0_00247.1_g00018.1, Rsa1.0_00247.1_g00020.1, Rsa1.0_00252.1_g00022.1, Rsa1.0_00271.1_g00021.1, Rsa1.0_00273.1_g00013.1, Rsa1.0_00275.1_g00018.1, Rsa1.0_00275.1_g00019.1, Rsa1.0_00284.1_g00013.1, Rsa1.0_00288.1_g00017.1, Rsa1.0_00293.1_g00045.1, Rsa1.0_00300.1_g00017.1, Rsa1.0_00300.1_g00019.1, Rsa1.0_00300.1_g00020.1, Rsa1.0_00301.1_g00004.1, Rsa1.0_00301.1_g00043.1, Rsa1.0_00302.1_g00021.1, Rsa1.0_00315.1_g00009.1, Rsa1.0_00336.1_g00026.1, Rsa1.0_00342.1_g00007.1, Rsa1.0_00342.1_g00008.1, Rsa1.0_00342.1_g00012.1, Rsa1.0_00342.1_g00018.1, Rsa1.0_00344.1_g00006.1, Rsa1.0_00350.1_g00016.1, Rsa1.0_00351.1_g00022.1,
Rsa1.0_00360.1_g00014.1, Rsa1.0_00362.1_g00006.1, Rsa1.0_00363.1_g00001.1, Rsa1.0_00363.1_g00016.1, Rsa1.0_00369.1_g00024.1, Rsa1.0_00370.1_g00009.1, Rsa1.0_00375.1_g00007.1, Rsa1.0_00380.1_g00017.1, Rsa1.0_00383.1_g00026.1, Rsa1.0_00392.1_g00003.1, Rsa1.0_00396.1_g00017.1, Rsa1.0_00411.1_g00010.1, Rsa1.0_00412.1_g00002.1, Rsa1.0_00412.1_g00003.1, Rsa1.0_00413.1_g00014.1, Rsa1.0_00422.1_g00003.1, Rsa1.0_00423.1_g00002.1, Rsa1.0_00425.1_g00016.1, Rsa1.0_00435.1_g00002.1, Rsa1.0_00438.1_g00002.1, Rsa1.0_00462.1_g00007.1, Rsa1.0_00466.1_g00012.1, Rsa1.0_00476.1_g00010.1, Rsa1.0_00481.1_g00003.1, Rsa1.0_00483.1_g00001.1,
Rsa1.0_00486.1_g00004.1, Rsa1.0_00497.1_g00002.1, Rsa1.0_00503.1_g00023.1, Rsa1.0_00505.1_g00006.1, Rsa1.0_00512.1_g00005.1, Rsa1.0_00513.1_g00011.1, Rsa1.0_00518.1_g00014.1, Rsa1.0_00524.1_g00013.1, Rsa1.0_00524.1_g00015.1, Rsa1.0_00525.1_g00019.1, Rsa1.0_00532.1_g00008.1, Rsa1.0_00552.1_g00007.1, Rsa1.0_00554.1_g00005.1, Rsa1.0_00562.1_g00008.1, Rsa1.0_00563.1_g00005.1, Rsa1.0_00566.1_g00005.1, Rsa1.0_00591.1_g00003.1, Rsa1.0_00593.1_g00022.1, Rsa1.0_00600.1_g00014.1, Rsa1.0_00620.1_g00014.1, Rsa1.0_00623.1_g00005.1, Rsa1.0_00623.1_g00012.1, Rsa1.0_00628.1_g00026.1, Rsa1.0_00632.1_g00010.1, Rsa1.0_00651.1_g00013.1,
Rsa1.0_00660.1_g00002.1, Rsa1.0_00664.1_g00004.1, Rsa1.0_00675.1_g00010.1, Rsa1.0_00675.1_g00012.1, Rsa1.0_00678.1_g00018.1, Rsa1.0_00701.1_g00006.1, Rsa1.0_00741.1_g00012.1, Rsa1.0_00741.1_g00013.1, Rsa1.0_00751.1_g00004.1, Rsa1.0_00752.1_g00016.1, Rsa1.0_00759.1_g00002.1, Rsa1.0_00764.1_g00007.1, Rsa1.0_00780.1_g00005.1, Rsa1.0_00782.1_g00006.1, Rsa1.0_00782.1_g00014.1, Rsa1.0_00796.1_g00013.1, Rsa1.0_00797.1_g00003.1, Rsa1.0_00810.1_g00011.1, Rsa1.0_00815.1_g00009.1, Rsa1.0_00820.1_g00010.1, Rsa1.0_00827.1_g00013.1, Rsa1.0_00827.1_g00014.1, Rsa1.0_00832.1_g00010.1, Rsa1.0_00833.1_g00001.1, Rsa1.0_00838.1_g00011.1,
Rsa1.0_00840.1_g00002.1, Rsa1.0_00840.1_g00003.1, Rsa1.0_00878.1_g00026.1, Rsa1.0_00886.1_g00014.1, Rsa1.0_00897.1_g00006.1, Rsa1.0_00909.1_g00005.1, Rsa1.0_00946.1_g00007.1, Rsa1.0_00960.1_g00006.1, Rsa1.0_00961.1_g00005.1, Rsa1.0_00969.1_g00009.1, Rsa1.0_00971.1_g00003.1, Rsa1.0_00979.1_g00008.1, Rsa1.0_00990.1_g00011.1, Rsa1.0_01005.1_g00005.1, Rsa1.0_01011.1_g00003.1, Rsa1.0_01028.1_g00011.1, Rsa1.0_01047.1_g00007.1, Rsa1.0_01068.1_g00001.1, Rsa1.0_01076.1_g00009.1, Rsa1.0_01076.1_g00010.1, Rsa1.0_01077.1_g00008.1, Rsa1.0_01100.1_g00005.1, Rsa1.0_01107.1_g00004.1, Rsa1.0_01113.1_g00001.1, Rsa1.0_01145.1_g00003.1,
Rsa1.0_01145.1_g00004.1, Rsa1.0_01155.1_g00007.1, Rsa1.0_01156.1_g00004.1, Rsa1.0_01160.1_g00004.1, Rsa1.0_01182.1_g00005.1, Rsa1.0_01186.1_g00009.1, Rsa1.0_01244.1_g00008.1, Rsa1.0_01304.1_g00001.1, Rsa1.0_01311.1_g00001.1, Rsa1.0_01316.1_g00008.1, Rsa1.0_01322.1_g00010.1, Rsa1.0_01357.1_g00002.1, Rsa1.0_01363.1_g00001.1, Rsa1.0_01405.1_g00012.1, Rsa1.0_01411.1_g00011.1, Rsa1.0_01419.1_g00008.1, Rsa1.0_01448.1_g00012.1, Rsa1.0_01448.1_g00013.1, Rsa1.0_01450.1_g00010.1, Rsa1.0_01476.1_g00003.1, Rsa1.0_01506.1_g00010.1, Rsa1.0_01512.1_g00009.1, Rsa1.0_01523.1_g00006.1, Rsa1.0_01526.1_g00008.1, Rsa1.0_01537.1_g00001.1,
Rsa1.0_01555.1_g00009.1, Rsa1.0_01571.1_g00003.1, Rsa1.0_01572.1_g00001.1, Rsa1.0_01595.1_g00009.1, Rsa1.0_01604.1_g00001.1, Rsa1.0_01625.1_g00006.1, Rsa1.0_01637.1_g00003.1, Rsa1.0_01640.1_g00008.1, Rsa1.0_01647.1_g00009.1, Rsa1.0_01656.1_g00010.1, Rsa1.0_01659.1_g00008.1, Rsa1.0_01662.1_g00008.1, Rsa1.0_01696.1_g00020.1, Rsa1.0_01701.1_g00011.1, Rsa1.0_01749.1_g00011.1, Rsa1.0_01757.1_g00004.1, Rsa1.0_01768.1_g00009.1, Rsa1.0_01786.1_g00010.1, Rsa1.0_01786.1_g00015.1, Rsa1.0_01786.1_g00016.1, Rsa1.0_01805.1_g00006.1, Rsa1.0_01844.1_g00005.1, Rsa1.0_01844.1_g00006.1, Rsa1.0_01876.1_g00003.1, Rsa1.0_01876.1_g00004.1,
Rsa1.0_01884.1_g00003.1, Rsa1.0_01920.1_g00006.1, Rsa1.0_01923.1_g00001.1, Rsa1.0_01923.1_g00002.1, Rsa1.0_01960.1_g00009.1, Rsa1.0_01969.1_g00005.1, Rsa1.0_01969.1_g00006.1, Rsa1.0_01971.1_g00002.1, Rsa1.0_01977.1_g00005.1, Rsa1.0_02040.1_g00002.1, Rsa1.0_02041.1_g00010.1, Rsa1.0_02051.1_g00001.1, Rsa1.0_02071.1_g00004.1, Rsa1.0_02104.1_g00006.1, Rsa1.0_02109.1_g00002.1, Rsa1.0_02150.1_g00003.1, Rsa1.0_02173.1_g00007.1, Rsa1.0_02198.1_g00012.1, Rsa1.0_02199.1_g00003.1, Rsa1.0_02202.1_g00004.1, Rsa1.0_02222.1_g00002.1, Rsa1.0_02223.1_g00009.1, Rsa1.0_02235.1_g00002.1, Rsa1.0_02253.1_g00003.1, Rsa1.0_02253.1_g00004.1,
Rsa1.0_02254.1_g00005.1, Rsa1.0_02269.1_g00008.1, Rsa1.0_02365.1_g00007.1, Rsa1.0_02398.1_g00011.1, Rsa1.0_02399.1_g00003.1, Rsa1.0_02409.1_g00003.1, Rsa1.0_02409.1_g00004.1, Rsa1.0_02409.1_g00010.1, Rsa1.0_02421.1_g00008.1, Rsa1.0_02439.1_g00004.1, Rsa1.0_02450.1_g00004.1, Rsa1.0_02504.1_g00003.1, Rsa1.0_02589.1_g00012.1, Rsa1.0_02592.1_g00001.1, Rsa1.0_02619.1_g00001.1, Rsa1.0_02625.1_g00005.1, Rsa1.0_02671.1_g00002.1, Rsa1.0_02676.1_g00004.1, Rsa1.0_02707.1_g00008.1, Rsa1.0_02784.1_g00003.1, Rsa1.0_02797.1_g00005.1, Rsa1.0_02843.1_g00003.1, Rsa1.0_02848.1_g00003.1, Rsa1.0_02853.1_g00006.1, Rsa1.0_02900.1_g00005.1,
Rsa1.0_02901.1_g00005.1, Rsa1.0_02939.1_g00004.1, Rsa1.0_02948.1_g00008.1, Rsa1.0_02950.1_g00004.1, Rsa1.0_02996.1_g00004.1, Rsa1.0_03045.1_g00001.1, Rsa1.0_03081.1_g00005.1, Rsa1.0_03093.1_g00001.1, Rsa1.0_03093.1_g00002.1, Rsa1.0_03191.1_g00008.1, Rsa1.0_03200.1_g00005.1, Rsa1.0_03249.1_g00003.1, Rsa1.0_03257.1_g00002.1, Rsa1.0_03278.1_g00007.1, Rsa1.0_03279.1_g00004.1, Rsa1.0_03302.1_g00005.1, Rsa1.0_03302.1_g00006.1, Rsa1.0_03307.1_g00004.1, Rsa1.0_03307.1_g00005.1, Rsa1.0_03317.1_g00003.1, Rsa1.0_03319.1_g00003.1, Rsa1.0_03319.1_g00004.1, Rsa1.0_03321.1_g00005.1, Rsa1.0_03413.1_g00001.1, Rsa1.0_03422.1_g00003.1,
Rsa1.0_03431.1_g00002.1, Rsa1.0_03435.1_g00001.1, Rsa1.0_03540.1_g00002.1, Rsa1.0_03545.1_g00003.1, Rsa1.0_03552.1_g00004.1, Rsa1.0_03565.1_g00001.1, Rsa1.0_03606.1_g00002.1, Rsa1.0_03671.1_g00001.1, Rsa1.0_03682.1_g00001.1, Rsa1.0_03774.1_g00001.1, Rsa1.0_03777.1_g00001.1, Rsa1.0_03801.1_g00003.1, Rsa1.0_03827.1_g00001.1, Rsa1.0_03926.1_g00005.1, Rsa1.0_03927.1_g00002.1, Rsa1.0_03950.1_g00001.1, Rsa1.0_03968.1_g00004.1, Rsa1.0_03972.1_g00003.1, Rsa1.0_04051.1_g00002.1, Rsa1.0_04126.1_g00006.1, Rsa1.0_04139.1_g00003.1, Rsa1.0_04161.1_g00005.1, Rsa1.0_04218.1_g00006.1, Rsa1.0_04224.1_g00002.1, Rsa1.0_04379.1_g00002.1,
Rsa1.0_04405.1_g00003.1, Rsa1.0_04443.1_g00003.1, Rsa1.0_04583.1_g00002.1, Rsa1.0_04583.1_g00003.1, Rsa1.0_04739.1_g00004.1, Rsa1.0_04744.1_g00002.1, Rsa1.0_04773.1_g00004.1, Rsa1.0_04819.1_g00003.1, Rsa1.0_04890.1_g00001.1, Rsa1.0_04967.1_g00004.1, Rsa1.0_05015.1_g00002.1, Rsa1.0_05122.1_g00001.1, Rsa1.0_05189.1_g00003.1, Rsa1.0_05244.1_g00003.1, Rsa1.0_05353.1_g00001.1, Rsa1.0_05482.1_g00002.1, Rsa1.0_05604.1_g00001.1, Rsa1.0_05668.1_g00001.1, Rsa1.0_05669.1_g00001.1, Rsa1.0_05669.1_g00002.1, Rsa1.0_05870.1_g00002.1, Rsa1.0_05906.1_g00004.1, Rsa1.0_05909.1_g00001.1, Rsa1.0_06039.1_g00001.1, Rsa1.0_06078.1_g00002.1,
Rsa1.0_06166.1_g00001.1, Rsa1.0_06177.1_g00002.1, Rsa1.0_06408.1_g00001.1, Rsa1.0_06649.1_g00003.1, Rsa1.0_06681.1_g00003.1, Rsa1.0_06715.1_g00002.1, Rsa1.0_06825.1_g00003.1, Rsa1.0_06852.1_g00001.1, Rsa1.0_06989.1_g00003.1, Rsa1.0_06989.1_g00004.1, Rsa1.0_07000.1_g00003.1, Rsa1.0_07005.1_g00001.1, Rsa1.0_07019.1_g00001.1, Rsa1.0_16231.1_g00001.1
